# D-Amino acid metabolism - Comamonas endophytica
KEGG pathway cenp00470
Organism: Comamonas endophytica (Prokaryotes > Bacteria > Betaproteobacteria > Comamonas)
Derived from the reference map by orthology, which does not show that the pathway is active here.
Class: Metabolism > Metabolism of other amino acids

[Reactions]
  D-Arginine => 5-Guanidino-2-oxopentanoate. D-Arginine + Acceptor + H2O <=> 5-Guanidino-2-oxopentanoate + Ammonia + Reduced acceptor (R11018, EC 1.4.99.6). Catalysed by D-arginine dehydrogenase: M9799_08715.
  L-Alanine <=> D-Alanine (R00401, EC 5.1.1.1). Catalysed by alanine racemase: alr (M9799_07690).
  D-Alanine => D-Alanyl-D-alanine. ATP + 2 D-Alanine <=> ADP + Orthophosphate + D-Alanyl-D-alanine (R01150, EC 6.3.2.4). Catalysed by D-alanine-D-alanine ligase: M9799_10690.
  D-Glutamine => D-Glutamate. D-Glutamine + H2O <=> D-Glutamate + Ammonia (R01579, EC 3.5.1.38). Catalysed by glutamin-(asparagin-)ase: M9799_06875.
  D-Glutamate => UDP-N-acetylmuramoyl-L-alanyl-D-glutamate. ATP + UDP-N-acetylmuramoyl-L-alanine + D-Glutamate <=> ADP + Orthophosphate + UDP-N-acetylmuramoyl-L-alanyl-D-glutamate (R02783, EC 6.3.2.9). Catalysed by UDP-N-acetylmuramoylalanine--D-glutamate ligase: murD (M9799_10670).
  N-Acetyl-D-glutamate <=> N-Acetyl-L-glutamate (R13097, EC 5.1.1.25). Catalysed by L-Ala-D/L-Glu epimerase / N-acetyl-D-glutamate racemase: M9799_19610.
  L-Glutamate <=> D-Glutamate (R00260, EC 5.1.1.3). Catalysed by glutamate racemase: murI (M9799_00190), murI (M9799_02145).
  D-Phenylalanine => Phenylpyruvate. D-Phenylalanine + H2O + Quinone <=> Phenylpyruvate + Ammonia + Hydroquinone (R01374, EC 1.4.5.1). Catalysed by D-amino-acid dehydrogenase: M9799_02865, M9799_19215.
  LL-2,6-Diaminoheptanedioate <=> meso-2,6-Diaminoheptanedioate (R02735, EC 5.1.1.7). Catalysed by diaminopimelate epimerase: dapF (M9799_10590).
  meso-2,6-Diaminoheptanedioate => L-Lysine. meso-2,6-Diaminoheptanedioate <=> L-Lysine + CO2 (R00451, EC 4.1.1.20). Catalysed by diaminopimelate decarboxylase: lysA (M9799_11615).
